One subsystem of AGORA2 Xanthomonas massiliensis CSUR P2129, a genome-scale metabolic model of Xanthomonas massiliensis CSUR P2129, version 2.01: 6 reactions and 8 genes.

1. N-acetylglutamate synthase, EC 2.3.1.1
   Acetyl-CoA + L-glutamate -> N-acetyl-L-glutamate(2-) + CoA + H+  (cytosol)
   Genes: BN3794_RS08995 or (BN3794_RS05265 or BN3794_RS08625)

2. Acetylornithine deacetylase, reversible, EC 3.5.1.14, 3.5.1.16
   N(2)-acetyl-L-ornithine + H2O <-> Acetate + Ornithine  (cytosol)
   Genes: BN3794_RS09005

3. N-acetyl-g-glutamyl-phosphate reductase, EC 1.2.1.38
   2-acetamido-5-oxopentanoate + NADP+ + phosphate <-> N-acetyl-L-gamma-glutamyl phosphate(3-) + H+ + NADPH  (cytosol)
   Genes: BN3794_RS08990

4. Arginase, EC 3.5.3.1
   L-arginine + H2O -> Ornithine + Urea  (cytosol)
   Genes: BN3794_RS00885

5. L-Glutamate 5-Semialdehyde Dehydratase (Spontaneous)
   L-Glutamate 5-semialdehyde -> 1-Pyrroline-5-carboxylate + H2O + H+  (cytosol)

6. Spermidine Synthase, EC 2.5.1.16
   S-Adenosylmethioninamine + Putrescine -> 5-Methylthioadenosine + H+ + Spermidine  (cytosol)
   Genes: BN3794_RS03230 or BN3794_RS08280

Subsystem: Urea cycle